MapMan bin: Lipid metabolism > glycerolipid biosynthesis > phosphatidylcholine > phosphotidyl-base N-methyltransferase
Species: Carpinus fangiana
Database: MapMan bin assignment (PLAZA 5.0)
Identifier: 5.2.5.2
Parent bin: Lipid metabolism > glycerolipid biosynthesis > phosphatidylcholine

Genes assigned to this bin (1):
- Cfa001880
